superpathway of branched chain amino acid biosynthesis

Organism: Quercus suber
Source: CorkoakCyc enzyme list, placed on PMN pathways by enzyme name (computationally predicted pathway/genome database)

Steps:
[L-valine biosynthesis]
1. H+ + 2 pyruvate => (S)-2-acetolactate + CO2 (EC 2.2.1.6; ACETOLACTSYN-RXN)
   enzyme: acetolactate synthase, encoded by LOC112006423, LOC112021754, LOC112021926, LOC111993194, LOC112023235, LOC112028578, LOC112029197, LOC112030812, LOC112012241, LOC111985254, LOC112036811, LOC112036880, LOC112001567
2. (S)-2-acetolactate + NADPH + H+ => (2R)-2,3-dihydroxy-3-methylbutanoate + NADP+ (EC 1.1.1.86; ACETOLACTREDUCTOISOM-RXN)
   enzyme: (2R)-2,3-dihydroxy-3-methylbutanoate:NADP+ oxidoreductase (isomerizing), encoded by LOC112008039, LOC112031359, LOC111999873, LOC112002027
3. (2R)-2,3-dihydroxy-3-methylbutanoate => 3-methyl-2-oxobutanoate + H2O (EC 4.2.1.9; DIHYDROXYISOVALDEHYDRAT-RXN)
   enzyme: 2,3-dihydroxy-isovalerate dehydratase, encoded by LOC111989836, LOC112005740, LOC112025739, LOC112010122, LOC112038823, LOC112015417
4. L-glutamate + 3-methyl-2-oxobutanoate <=> L-valine + 2-oxoglutarate (EC 2.6.1.42; BRANCHED-CHAINAMINOTRANSFERVAL-RXN)
   no enzyme is linked to this step in the database
[L-leucine biosynthesis]
5. acetyl-CoA + 3-methyl-2-oxobutanoate + H2O => (2S)-2-isopropylmalate + coenzyme A + H+ (EC 2.3.3.13; 2-ISOPROPYLMALATESYN-RXN)
   enzyme: 2-isopropylmalate synthase, encoded by LOC112004168, LOC112006907, LOC112010490, LOC111985541, LOC112039432
6. (2S)-2-isopropylmalate <=> 2-isopropylmaleate + H2O (EC 4.2.1.33; 3-ISOPROPYLMALISOM-RXN)
   enzyme: (2S)-2-isopropylmalate hydro-lyase (2-isopropylmaleate-forming), encoded by LOC111992687, LOC111995227, LOC111996529, LOC112011565
7. 2-isopropylmaleate + H2O <=> (2R,3S)-3-isopropylmalate (EC 4.2.1.33; RXN-8991)
   enzyme: 3-isopropylmalate dehydratase, encoded by LOC111992687, LOC111995227, LOC111996529, LOC112011565
8. (2R,3S)-3-isopropylmalate + NAD+ => (2S)-2-isopropyl-3-oxosuccinate + NADH + H+ (EC 1.1.1.85; 3-ISOPROPYLMALDEHYDROG-RXN)
   enzyme: 3-isopropylmalate dehydrogenase, encoded by LOC112016689, LOC112018740, LOC112021609, LOC111999586, LOC112036748, LOC112002003
9. H+ + (2S)-2-isopropyl-3-oxosuccinate => 4-methyl-2-oxopentanoate + CO2 (RXN-7800; spontaneous)
10. L-glutamate + 4-methyl-2-oxopentanoate <=> L-leucine + 2-oxoglutarate (EC 2.6.1.6, 2.6.1.42; BRANCHED-CHAINAMINOTRANSFERLEU-RXN)
   enzyme: leucine transaminase, encoded by LOC112002624, LOC111990233, LOC111990237, LOC111991206, LOC112009147, LOC112010065, LOC112010374, LOC111996702, LOC111996732, LOC112011231, LOC112032603, LOC111984420, LOC111985001, LOC112013589, LOC112013773, LOC112014033, LOC112037363, LOC112016125
[L-isoleucine biosynthesis I (from threonine)]
11. L-threonine => (Z)-2-aminobutenoate + H2O (RXN-15122)
   enzyme: threonine deaminase, encoded by LOC111991403, LOC111992416, LOC111994838, LOC111997153, LOC111985791, LOC112001229, LOC111988647
12. (Z)-2-aminobutenoate => 2-iminobutanoate (RXN-15121; spontaneous)
13. 2-iminobutanoate + H2O => 2-oxobutanoate + ammonium (EC 3.5.99.10; RXN-15123; spontaneous)
   follows step 11
14. H+ + pyruvate + 2-oxobutanoate => (S)-2-aceto-2-hydroxybutanoate + CO2 (EC 2.2.1.6; ACETOOHBUTSYN-RXN)
   no enzyme is linked to this step in the database
   follows step 11
15. H+ + (S)-2-aceto-2-hydroxybutanoate + NADPH => (R)-2,3-dihydroxy-3-methylpentanoate + NADP+ (EC 1.1.1.86; ACETOOHBUTREDUCTOISOM-RXN)
   no enzyme is linked to this step in the database
16. (R)-2,3-dihydroxy-3-methylpentanoate => (3S)-3-methyl-2-oxopentanoate + H2O (EC 4.2.1.9; DIHYDROXYMETVALDEHYDRAT-RXN)
   no enzyme is linked to this step in the database
17. L-glutamate + (3S)-3-methyl-2-oxopentanoate => L-isoleucine + 2-oxoglutarate (EC 2.6.1.42; BRANCHED-CHAINAMINOTRANSFERILEU-RXN)
   no enzyme is linked to this step in the database

Genes (63): LOC112006423, LOC112021754, LOC112021926, LOC111993194, LOC112023235, LOC112028578, LOC112029197, LOC112030812, LOC112012241, LOC111985254, LOC112036811, LOC112036880, LOC112001567, LOC112008039, LOC112031359, LOC111999873, LOC112002027, LOC111989836, LOC112005740, LOC112025739, LOC112010122, LOC112038823, LOC112015417, LOC112004168, LOC112006907, LOC112010490, LOC111985541, LOC112039432, LOC111992687, LOC111995227, LOC111996529, LOC112011565, LOC112016689, LOC112018740, LOC112021609, LOC111999586, LOC112036748, LOC112002003, LOC112002624, LOC111990233, LOC111990237, LOC111991206, LOC112009147, LOC112010065, LOC112010374, LOC111996702, LOC111996732, LOC112011231, LOC112032603, LOC111984420, LOC111985001, LOC112013589, LOC112013773, LOC112014033, LOC112037363, LOC112016125, LOC111991403, LOC111992416, LOC111994838, LOC111997153, LOC111985791, LOC112001229, LOC111988647

Identifier: BRANCHED-CHAIN-AA-SYN-PWY
Synonyms: superpathway of L-leucine, L-valine, and L-isoleucine biosynthesis
Pathway class: Proteinogenic Amino Acid Biosynthesis
Sub-pathways: L-valine biosynthesis; L-isoleucine biosynthesis I (from threonine); L-leucine biosynthesis
Linked pathways: L-threonine -> L-threonine biosynthesis
Evidence in the reference record: computational
